A KEGG organism pathway
Organism: Leucobacter insecticola (Prokaryotes > Bacteria > Actinomycetota > Leucobacter)
Projected from a reference pathway through KEGG orthologs, so not all of it need apply to this organism.

Reaction sequence 1 (genes listed for only part of it)
1. alpha-D-Glucose => alpha-D-Glucose 6-phosphate. ATP + alpha-D-Glucose <=> ADP + alpha-D-Glucose 6-phosphate (R01786, EC 2.7.1.2). Catalysed by glucokinase: G7067_04460.
2. alpha-D-Glucose 6-phosphate <=> D-Fructose 6-phosphate. Reaction R13199. No gene is listed for this step.
3. D-Fructose 6-phosphate => D-Fructose 1,6-bisphosphate. ATP + D-Fructose 6-phosphate <=> ADP + D-Fructose 1,6-bisphosphate (R00756, EC 2.7.1.11). Catalysed by ATP-dependent phosphofructokinase / diphosphate-dependent phosphofructokinase: G7067_05055.
4. D-Fructose 1,6-bisphosphate <=> Glycerone phosphate + D-Glyceraldehyde 3-phosphate (R01068, EC 4.1.2.13). Catalysed by fructose-bisphosphate aldolase, class II: fbaA (G7067_13415).
5. Glycerone phosphate <=> D-Glyceraldehyde 3-phosphate. D-Glyceraldehyde 3-phosphate <=> Glycerone phosphate (R01015, EC 5.3.1.1). Catalysed by triosephosphate isomerase (TIM): G7067_08925.
6. D-Glyceraldehyde 3-phosphate <=> 3-Phospho-D-glyceroyl phosphate. D-Glyceraldehyde 3-phosphate + Orthophosphate + NAD+ <=> 3-Phospho-D-glyceroyl phosphate + NADH + H+ (R01061, EC 1.2.1.12). Catalysed by glyceraldehyde 3-phosphate dehydrogenase (phosphorylating): gap (G7067_11990), G7067_09475.
7. 3-Phospho-D-glyceroyl phosphate <=> 3-Phospho-D-glycerate. ATP + 3-Phospho-D-glycerate <=> ADP + 3-Phospho-D-glyceroyl phosphate (R01512, EC 2.7.2.3). Catalysed by phosphoglycerate kinase: G7067_08930.
8. 3-Phospho-D-glycerate <=> 2-Phospho-D-glycerate. Reaction R01518. No gene is listed for this step.
9. 2-Phospho-D-glycerate <=> Phosphoenolpyruvate. Reaction R00658. No gene is listed for this step.
10. Phosphoenolpyruvate => Pyruvate. ATP + Pyruvate <=> ADP + Phosphoenolpyruvate (R00200, EC 2.7.1.40). Catalysed by pyruvate kinase: pyk (G7067_08305).

Further reactions
D-Fructose 1,6-bisphosphate => D-Fructose 6-phosphate. D-Fructose 1,6-bisphosphate + H2O <=> D-Fructose 6-phosphate + Orthophosphate (R00762, EC 3.1.3.11). Catalysed by fructose-1,6-bisphosphatase II: glpX (G7067_13410).
[Dihydrolipoyllysine-residue acetyltransferase] S-acetyldihydrolipoyllysine <=> Acetyl-CoA + Enzyme N6-(dihydrolipoyl)lysine. Acetyl-CoA + Enzyme N6-(dihydrolipoyl)lysine <=> CoA + [Dihydrolipoyllysine-residue acetyltransferase] S-acetyldihydrolipoyllysine (R02569, EC 2.3.1.12). Catalysed by pyruvate dehydrogenase E2 component (dihydrolipoyllysine-residue acetyltransferase): G7067_01090, sucB (G7067_09390).
Enzyme N6-(dihydrolipoyl)lysine <=> Enzyme N6-(lipoyl)lysine. Enzyme N6-(dihydrolipoyl)lysine + NAD+ <=> Enzyme N6-(lipoyl)lysine + NADH + H+ (R07618, EC 1.8.1.4). Catalysed by dihydrolipoyl dehydrogenase: lpdA (G7067_09385).
beta-D-Glucose => beta-D-Glucose 6-phosphate. ATP + beta-D-Glucose <=> ADP + beta-D-Glucose 6-phosphate (R01600, EC 2.7.1.2). Catalysed by glucokinase: G7067_04460.
D-Fructose 6-phosphate <=> D-Fructose 1,6-bisphosphate. Diphosphate + D-Fructose 6-phosphate <=> Orthophosphate + D-Fructose 1,6-bisphosphate (R00764, EC 2.7.1.90). Catalysed by ATP-dependent phosphofructokinase / diphosphate-dependent phosphofructokinase: G7067_05055.
Acetate => Acetyl-CoA. ATP + Acetate + CoA <=> AMP + Diphosphate + Acetyl-CoA (R00235, EC 6.2.1.1). Catalysed by acetyl-CoA synthetase: acs (G7067_00680), G7067_03775, acs (G7067_07625).
Acetaldehyde <=> Acetate. Acetaldehyde + NAD+ + H2O <=> Acetate + NADH + H+ (R00710, EC 1.2.1.3). Catalysed by aldehyde dehydrogenase (NAD+): G7067_05070.
Ethanol <=> Acetaldehyde. Ethanol + NAD+ <=> Acetaldehyde + NADH + H+ (R00754, EC 1.1.1.1). Catalysed by S-(hydroxymethyl)glutathione dehydrogenase / alcohol dehydrogenase: G7067_12750, G7067_07345, G7067_09520; alcohol dehydrogenase, propanol-preferring: adhP (G7067_07830), G7067_08725.

Compounds on the reference map, across all species
Pyruvate; Acetyl-CoA; D-Glucose; Acetate; Oxaloacetate; Thiamin diphosphate; Phosphoenolpyruvate; Acetaldehyde; D-Fructose 6-phosphate; D-Glucose 1-phosphate; Glycerone phosphate; D-Glyceraldehyde 3-phosphate; (S)-Lactate; 3-Phospho-D-glycerate; beta-D-Glucose; 3-Phospho-D-glyceroyl phosphate; alpha-D-Glucose; D-Fructose 1,6-bisphosphate; Ethanol; 2-Phospho-D-glycerate; alpha-D-Glucose 6-phosphate; 2,3-Bisphospho-D-glycerate; beta-D-Glucose 6-phosphate; Salicin; 2-(alpha-Hydroxyethyl)thiamine diphosphate; Arbutin; Arbutin 6-phosphate; Salicin 6-phosphate; Enzyme N6-(lipoyl)lysine; Enzyme N6-(dihydrolipoyl)lysine; [Dihydrolipoyllysine-residue acetyltransferase] S-acetyldihydrolipoyllysine

The pathway described above: Glycolysis / Gluconeogenesis - Leucobacter insecticola
KEGG pathway lins00010
Class: Metabolism > Carbohydrate metabolism

Glycolysis is the process of converting glucose into pyruvate and generating small amounts of ATP (energy) and NADH (reducing power). It is a central pathway that produces important precursor metabolites: six-carbon compounds of glucose-6P and fructose-6P and three-carbon compounds of glycerone-P, glyceraldehyde-3P, glycerate-3P, phosphoenolpyruvate, and pyruvate. Acetyl-CoA, another important precursor metabolite, is produced by oxidative decarboxylation of pyruvate. When the enzyme genes of this pathway are examined in completely sequenced genomes, the reaction steps of three-carbon compounds from glycerone-P to pyruvate form a conserved core module, which is found in almost all organisms and which sometimes contains operon structures in bacterial genomes. Gluconeogenesis is a synthesis pathway of glucose from noncarbohydrate precursors. It is essentially a reversal of glycolysis with minor variations of alternative paths.

Related pathways
Citrate cycle (TCA cycle); Pentose phosphate pathway; Starch and sucrose metabolism; Pyruvate metabolism; Propanoate metabolism; Carbon fixation by Calvin cycle
